# Monobactam biosynthesis - Halorubrum xinjiangense MBLA0028
KEGG pathway hxj00261
Organism: Halorubrum xinjiangense MBLA0028
Derived from the reference map by orthology, which does not show that the pathway is active here.
Only part of this genome's gene assignments is listed here.
Class: Metabolism > Biosynthesis of other secondary metabolites

Monobactams are beta-lactam antibiotics containing a monocyclic beta-lactam nucleus, which is structurally different from penicillin and cephalosporin core structures with another fused ring. This diagram shows biosynthesis of nocardicin A, a naturally occurring monobactam, via the pentapeptide formed by condensation of L-4-hydroxyphenylglycine (L-pHPG), L-arginine and L-serine. Other naturally occurring monobactams are also shown but the biosynthetic pathway is not yet fully characterized. Sulfazecin and other 3-aminomonobactamic acid derivatives are derived from serine or threonine, and tabtoxinine-beta-lactam is a phytotoxin. Aztreonam, a synthetic monobactam originally isolated as SQ 26,180 from Chromobacterium violaceum, is the first clinically used monobactam.

## Reactions
- (2S,4S)-4-Hydroxy-2,3,4,5-tetrahydrodipicolinate => 2,3,4,5-Tetrahydrodipicolinate. 2,3,4,5-Tetrahydrodipicolinate + NAD+ + H2O <=> (2S,4S)-4-Hydroxy-2,3,4,5-tetrahydrodipicolinate + NADH + H+ (R04198, EC 1.17.1.8). Catalysed by 4-hydroxy-tetrahydrodipicolinate reductase: dapB (ACOZ35_16375).
- (2S,4S)-4-Hydroxy-2,3,4,5-tetrahydrodipicolinate => 2,3,4,5-Tetrahydrodipicolinate. 2,3,4,5-Tetrahydrodipicolinate + NADP+ + H2O <=> (2S,4S)-4-Hydroxy-2,3,4,5-tetrahydrodipicolinate + NADPH + H+ (R04199, EC 1.17.1.8). Catalysed by 4-hydroxy-tetrahydrodipicolinate reductase: dapB.
